MapMan bin: Cell wall organisation > lignin > monolignol biosynthesis > caffeic acid O-methyltransferase (COMT)
Species: Solanum tuberosum
Database: MapMan bin assignment (PLAZA 5.0)
Identifier: 21.6.1.7
Parent bin: Cell wall organisation > lignin > monolignol biosynthesis

Genes assigned to this bin (1):
- LOC102590869 (caffeic acid 3-O-methyltransferase)
